MapMan bin: Protein biosynthesis > translation elongation > eEF5 poly-P/G elongation factor activity > regulatory eEF5 hypusination
Species: Manihot esculenta
Database: MapMan bin assignment (MapMan store resource 540)
Identifier: 17.4.3.2
Parent bin: Protein biosynthesis > translation elongation > eEF5 poly-P/G elongation factor activity
Child terms with annotated genes: Protein biosynthesis > translation elongation > eEF5 poly-P/G elongation factor activity > regulatory eEF5 hypusination > deoxyhypusine synthase (1); Protein biosynthesis > translation elongation > eEF5 poly-P/G elongation factor activity > regulatory eEF5 hypusination > deoxyhypusine hydroxylase (2)

Protein biosynthesis > translation elongation > eEF5 poly-P/G elongation factor activity > regulatory eEF5 hypusination > deoxyhypusine synthase (1):
- LOC110600979 (deoxyhypusine synthase)

Protein biosynthesis > translation elongation > eEF5 poly-P/G elongation factor activity > regulatory eEF5 hypusination > deoxyhypusine hydroxylase (2):
- LOC110616369 (deoxyhypusine hydroxylase)
- manes.01g199000
